One subsystem of AGORA2 Serratia rubidaea NCTC10848, a genome-scale metabolic model of Serratia rubidaea NCTC10848, version 2.01: 4 reactions and 4 genes.

1. Adenine Phosphoribosyltransferase, EC 2.4.2.7, 2.4.2.8
   Adenine + 5-Phospho-alpha-D-ribose 1-diphosphate => AMP + Diphosphate  (cytosol)
   Genes: DQN11_RS17950

2. Guanine Phosphoribosyltransferase, EC 2.4.2.22, 2.4.2.7, 2.4.2.8
   Guanine + 5-Phospho-alpha-D-ribose 1-diphosphate => GMP + Diphosphate  (cytosol)
   Genes: DQN11_RS04125 or DQN11_RS18670

3. Hypoxanthine Phosphoribosyltransferase (Hypoxanthine), EC 2.4.2.8
   Hypoxanthine + 5-Phospho-alpha-D-ribose 1-diphosphate => IMP + Diphosphate  (cytosol)
   Genes: DQN11_RS04125

4. uracil phosphoribosyltransferase, EC 2.4.2.9
   5-Phospho-alpha-D-ribose 1-diphosphate + uracil => Diphosphate + UMP  (cytosol)
   Genes: unknown gene and DQN11_RS06250

Genes: DQN11_RS17950, DQN11_RS04125, DQN11_RS18670, DQN11_RS06250

Subsystem: Nucleotide salvage pathway